Entner-Doudoroff pathway in Sphingopyxis alaskensis RB2256

Genome GCF_000013985.1 (Alphaproteobacteria); 1 of 1 orthologous groups present.

- Eda, 2-keto-3-deoxy-6-phosphogluconate aldolase (COG0800; EC 4.1.2.14): SALA_RS00970 (WP_011540508.1, 206 aa), SALA_RS03735 (WP_011541054.1, 214 aa)
